One subsystem of AGORA2 Proteus vulgaris CICC, a genome-scale metabolic model of Proteus vulgaris CICC, version 2.01: 8 reactions and 7 genes.
Reactions are grouped by the subsystem they have in other AGORA2 strains.

1. N-acetyl-L,L-diaminopimelate deacetylase, EC 3.5.1.47
   H2O + N6-Acetyl-LL-2,6-diaminoheptanedioate <=> LL-2,6-Diaminoheptanedioate + Acetate  (cytoplasm)
   Genes: Proteus_vulgaris_CICC__.RAST.CDS.2399

2. diaminopimelate epimerase, EC 5.1.1.7
   LL-2,6-Diaminoheptanedioate <=> meso-2,6-Diaminoheptanedioate  (cytoplasm)
   Genes: Proteus_vulgaris_CICC__.RAST.CDS.2235

3. diaminopimelate decarboxylase, EC 4.1.1.20
   meso-2,6-Diaminoheptanedioate + H+ => CO2 + L-lysine  (cytoplasm)
   Genes: Proteus_vulgaris_CICC__.RAST.CDS.1552

4. Lysine 2,3-aminomutase (EC 5.4.3.2)
   L-lysine <=> (3S)-3,6-Diaminohexanoate  (cytoplasm)
   Genes: Proteus_vulgaris_CICC__.RAST.CDS.108

5. L-2-Amino-6-oxopimelate conversion to 2,3,4,5-Tetrahydrodipicolinate (spontaneous)
   L-2-Amino-6-oxopimelate => H2O + H+ + 2,3,4,5-Tetrahydrodipicolinate  (cytoplasm)

6. tetrahydrodipicolinate succinylase, EC 2.3.1.117
   H2O + Succinyl-CoA + 2,3,4,5-Tetrahydrodipicolinate => CoA + N-Succinyl-2-L-amino-6-oxoheptanedioate  (cytoplasm)
   Genes: Proteus_vulgaris_CICC__.RAST.CDS.3065

7. succinyldiaminopimelate transaminase, EC 2.6.1.17
   2-Oxoglutarate + N-Succinyl-LL-2,6-diaminoheptanedioate <=> L-glutamate + N-Succinyl-2-L-amino-6-oxoheptanedioate  (cytoplasm)
   Genes: Proteus_vulgaris_CICC__.RAST.CDS.1004

8. succinyl-diaminopimelate desuccinylase, EC 3.5.1.18
   H2O + N-Succinyl-LL-2,6-diaminoheptanedioate => LL-2,6-Diaminoheptanedioate + Succinate  (cytoplasm)
   Genes: Proteus_vulgaris_CICC__.RAST.CDS.778

Subsystem: Lysine metabolism